Pathway: protease mediated signaling via protease-activated receptor 4
Species: Chlorocebus sabaeus
Database: Rat Genome Database Pathway Ontology annotations
Description: Protease-activated receptor 4 (PAR4/F2RL3) is primarily a target of coagulation factor 2, thrombin, but other proteases can prompt or disarm it. PAR4 signaling plays important roles in the inflammatory response.
Identifier: PW:0002609
Parent terms: is a protease mediated signaling pathway
Evidence codes: ISO sequence orthology

Genes annotated directly (1):
- F2RL3 (F2R like thrombin or trypsin receptor 3): ISO PMID:27126649
